One carbon pool by folate in Lactobacillus kitasatonis
Subsystem of Lactobacillus_kitasatonis_MAG_01__testmultiplegenomes_RAST_fbamodel_SEED_model (TheMEMOLab/SalmonMicrobialGenomeAtlas_SMGA), a genome-scale metabolic model of Lactobacillus kitasatonis. It holds 7 reactions and 6 genes.
The model file names no subsystems; reactions are grouped by the subsystem or pathway that their identifiers have in BiGG, VMH, KEGG or MetaCyc, so a group may be only a fragment of its pathway.

- NADP + 5-10-Methylenetetrahydrofolate ⇌ NADPH + 5-10-Methenyltetrahydrofolate in the cytosol_0. 5,10-methylenetetrahydrofolate:NADP+ oxidoreductase (EC 1.5.1.5), encoded by Lactobacillus_kitasatonis_MAG_01__testmultiplegenomes.RAST.CDS.2155.
- H2O + 5-10-Methenyltetrahydrofolate ⇌ H+ + 10-Formyltetrahydrofolate in the cytosol_0. 5,10-Methenyltetrahydrofolate 5-hydrolase(decyclizing) (EC 3.5.4.9), encoded by Lactobacillus_kitasatonis_MAG_01__testmultiplegenomes.RAST.CDS.2155.
- 2 H+ + Tetrahydrofolate + N-Formyl-GAR ⇌ H2O + 5-10-Methenyltetrahydrofolate + GAR in the cytosol_0. rxn03005 (EC 2.1.2.2), encoded by Lactobacillus_kitasatonis_MAG_01__testmultiplegenomes.RAST.CDS.1456.
- ATP + 5-Formyltetrahydrofolate → ADP + Phosphate + 5-10-Methenyltetrahydrofolate in the cytosol_0. 5-Formyltetrahydrofolate cyclo-ligase (ADP-forming) (EC 6.3.3.2), encoded by Lactobacillus_kitasatonis_MAG_01__testmultiplegenomes.RAST.CDS.266.
- ATP + Formate + Tetrahydrofolate → ADP + Phosphate + 10-Formyltetrahydrofolate in the cytosol_0. Formate:tetrahydrofolate ligase (ADP-forming) (EC 6.3.4.3), encoded by Lactobacillus_kitasatonis_MAG_01__testmultiplegenomes.RAST.CDS.1216 or Lactobacillus_kitasatonis_MAG_01__testmultiplegenomes.RAST.CDS.1466.
- NADP + Tetrahydrofolate ⇌ NADPH + H+ + Dihydrofolate in the cytosol_0. 5,6,7,8-Tetrahydrofolate:NADP+ oxidoreductase (EC 1.5.1.3), encoded by Lactobacillus_kitasatonis_MAG_01__testmultiplegenomes.RAST.CDS.510.
- NADP + Dihydrofolate ⇌ NADPH + H+ + Folate in the cytosol_0. Dihydrofolate:NADP+ oxidoreductase (EC 1.5.1.3), encoded by Lactobacillus_kitasatonis_MAG_01__testmultiplegenomes.RAST.CDS.510.